Protein biosynthesis > ribosome biogenesis > large ribosomal subunit (LSU) > LSU processome > pre-60S ribosomal subunit nuclear assembly > assembly factor (NLE)
Anthoceros agrestis, MapMan bin assignment (PLAZA 5.0)

Identifier: 17.1.2.2.1.12
Parent bin: Protein biosynthesis > ribosome biogenesis > large ribosomal subunit (LSU) > LSU processome > pre-60S ribosomal subunit nuclear assembly

Genes assigned to this bin (1):
- AagrBONN_evm.TU.Sc2ySwM_344.4930
